Organism: Escherichia coli Nissle 1917
Source: ECOL316435-WGSCyc 22.0 (computationally predicted pathway/genome database)

Steps:
1. glycocholate + H2O => cholate + glycine (EC 3.5.1.24)
   no enzyme is linked to this step in the database
2. cholate + NAD+ => 3-dehydrocholate + NADH + H+ (EC 1.1.1)
   no enzyme is linked to this step in the database
3. 3-dehydrocholate + H+ + NADH => isocholate + NAD+ (EC 1.1.1.391)
   no enzyme is linked to this step in the database
4. cholate + NAD+ => H+ + NADH + 3α,12α-dihydroxy-7-oxo-5β-cholan-24-oate (EC 1.1.1.159)
   enzyme: 7-alpha-hydroxysteroid dehydrogenase, encoded by GNBM-649
   follows step 1
5. 3α,12α-dihydroxy-7-oxo-5β-cholan-24-oate + NADPH + H+ => 7-epicholate + NADP+ (EC 1.1.1.201)
   no enzyme is linked to this step in the database
6. cholate + NADP+ => H+ + NADPH + 3α,7α-dihydroxy-12-oxo-5β-cholan-24-oate (EC 1.1.1.176)
   no enzyme is linked to this step in the database
   follows step 1
7. 3α,7α-dihydroxy-12-oxo-5β-cholan-24-oate + NADPH + H+ => 3α,7α,12β-trihydroxy-5β-cholan-24-oate + NADP+ (EC 1.1.1.238)
   no enzyme is linked to this step in the database

Genes (1): GNBM-649

This is the pathway glycocholate metabolism (bacteria)

Identifier: PWY-6518
Synonyms: bile acid metabolism (bacteria); bile acid conjugate metabolism (bacteria); bile salt metabolism (bacteria)
Pathway class: Bile Acids Degradation
Evidence: computational
